Organism: Dyella japonica A8. Proteins placed by automatic annotation (unreviewed entries).

Sub-pathway: (R)-lactate from methylglyoxal
Step 2 of 2: hydroxyacylglutathione hydrolase (EC 3.1.2.6). Genes: gloB (HY57_14540, A0A075K2B3)
  an S-(2-hydroxyacyl)glutathione + H2O = a 2-hydroxy carboxylate + glutathione + H(+) [RHEA:21864]

Not placed at a step:
Other members. Genes: HY57_08960 (A0A075K0V8)

Pathway: methylglyoxal degradation (secondary metabolite metabolism) in Dyella japonica A8.
